A KEGG organism pathway
Organism: Paracoccus zhejiangensis (Prokaryotes > Bacteria > Alphaproteobacteria > Paracoccus)
Derived from the reference map by orthology, which does not show that the pathway is active here.

Reaction sequence 1
1. Propanoyl-CoA => (S)-Methylmalonyl-CoA. ATP + Propanoyl-CoA + HCO3- <=> ADP + Orthophosphate + (S)-Methylmalonyl-CoA (R01859, EC 6.4.1.3). Catalysed by propionyl-CoA carboxylase alpha subunit: CX676_02575; propionyl-CoA carboxylase beta subunit: CX676_02595.
2. (S)-Methylmalonyl-CoA <=> (R)-Methylmalonyl-CoA. (R)-Methylmalonyl-CoA <=> (S)-Methylmalonyl-CoA (R02765, EC 5.1.99.1). Catalysed by methylmalonyl-CoA/ethylmalonyl-CoA epimerase: mce (CX676_06815).
3. (R)-Methylmalonyl-CoA <=> Succinyl-CoA (R00833, EC 5.4.99.2). Catalysed by methylmalonyl-CoA mutase: CX676_02560.

Reaction sequence 2 (genes listed for only part of it)
1. L-Leucine <=> 4-Methyl-2-oxopentanoate. L-Leucine + 2-Oxoglutarate <=> 4-Methyl-2-oxopentanoate + L-Glutamate (R01090, EC 2.6.1.42). Catalysed by branched-chain amino acid aminotransferase: CX676_11270, CX676_12255.
2. 4-Methyl-2-oxopentanoate + Enzyme N6-(lipoyl)lysine => [Dihydrolipoyllysine-residue (2-methylpropanoyl)transferase] S-(3-methylbutanoyl)dihydrolipoyllysine. Reaction R07601 then R07602. No gene is listed for this step.
3. [Dihydrolipoyllysine-residue (2-methylpropanoyl)transferase] S-(3-methylbutanoyl)dihydrolipoyllysine => 3-Methylbutanoyl-CoA + Enzyme N6-(dihydrolipoyl)lysine. Reaction R04097. No gene is listed for this step.
4. Enzyme N6-(dihydrolipoyl)lysine => Enzyme N6-(lipoyl)lysine. Enzyme N6-(dihydrolipoyl)lysine + NAD+ <=> Enzyme N6-(lipoyl)lysine + NADH + H+ (R07618, EC 1.8.1.4). Catalysed by dihydrolipoyl dehydrogenase: lpdA (CX676_00460), lpdA (CX676_02405), lpdA (CX676_21625).
5. From the product of step 3: 3-Methylbutanoyl-CoA => 3-Methylcrotonyl-CoA. 3-Methylbutanoyl-CoA + FAD <=> 3-Methylcrotonyl-CoA + FADH2 (R04095, EC 1.3.8.4, 1.3.8.7). Catalysed by acyl-CoA dehydrogenase: CX676_03540, CX676_19030; isovaleryl-CoA dehydrogenase: CX676_05615.
6. 3-Methylcrotonyl-CoA => 3-Methylglutaconyl-CoA. ATP + 3-Methylcrotonyl-CoA + HCO3- <=> ADP + Orthophosphate + 3-Methylglutaconyl-CoA (R04138, EC 6.4.1.4). Catalysed by 3-methylcrotonyl-CoA carboxylase alpha subunit: CX676_05570; 3-methylcrotonyl-CoA carboxylase beta subunit: CX676_05590.
7. 3-Methylglutaconyl-CoA <=> (S)-3-Hydroxy-3-methylglutaryl-CoA. (S)-3-Hydroxy-3-methylglutaryl-CoA <=> 3-Methylglutaconyl-CoA + H2O (R02085, EC 4.2.1.18). Catalysed by methylglutaconyl-CoA hydratase: CX676_05550.
8. (S)-3-Hydroxy-3-methylglutaryl-CoA => Acetoacetate. (S)-3-Hydroxy-3-methylglutaryl-CoA <=> Acetyl-CoA + Acetoacetate (R01360, EC 4.1.3.4). Catalysed by hydroxymethylglutaryl-CoA lyase: CX676_05560, CX676_15465.

Further reactions
- L-Leucine <=> 4-Methyl-2-oxopentanoate. L-Leucine + H2O + NAD+ <=> 4-Methyl-2-oxopentanoate + Ammonia + NADH + H+ (R01088, EC 1.4.1.9). Catalysed by leucine dehydrogenase: CX676_02485.
- (S)-2-Methylbutanoyl-CoA => 2-Methylbut-2-enoyl-CoA. (S)-2-Methylbutanoyl-CoA + Acceptor <=> 2-Methylbut-2-enoyl-CoA + Reduced acceptor (R03172, EC 1.3.8.1, 1.3.8.7). Catalysed by butyryl-CoA dehydrogenase: CX676_12090; acyl-CoA dehydrogenase: CX676_03540, CX676_19030.
- 2-Methylbut-2-enoyl-CoA => (2S,3S)-3-Hydroxy-2-methylbutanoyl-CoA. (2S,3S)-3-Hydroxy-2-methylbutanoyl-CoA <=> 2-Methylbut-2-enoyl-CoA + H2O (R04204, EC 4.2.1.17). Catalysed by 3-hydroxyacyl-CoA dehydrogenase / enoyl-CoA hydratase / 3-hydroxybutyryl-CoA epimerase: CX676_09725.
- (2S,3S)-3-Hydroxy-2-methylbutanoyl-CoA <=> 2-Methylacetoacetyl-CoA. (2S,3S)-3-Hydroxy-2-methylbutanoyl-CoA + NAD+ <=> 2-Methylacetoacetyl-CoA + NADH + H+ (R04203, EC 1.1.1.35). Catalysed by 3-hydroxyacyl-CoA dehydrogenase / enoyl-CoA hydratase / 3-hydroxybutyryl-CoA epimerase: CX676_09725.
- 2-Methylacetoacetyl-CoA => Propanoyl-CoA + Acetyl-CoA. Propanoyl-CoA + Acetyl-CoA <=> CoA + 2-Methylacetoacetyl-CoA (R00927, EC 2.3.1.16). Catalysed by acetyl-CoA acyltransferase: CX676_20655.
- Acetyl-CoA <=> Acetoacetyl-CoA. 2 Acetyl-CoA <=> CoA + Acetoacetyl-CoA (R00238, EC 2.3.1.16, 2.3.1.9). Catalysed by acetyl-CoA C-acetyltransferase: CX676_20655, CX676_09720, CX676_11595, CX676_12085, CX676_14485, CX676_21605.
- 2-Methylpropanoyl-CoA => 2-Methylprop-2-enoyl-CoA. 2-Methylpropanoyl-CoA + Acceptor <=> 2-Methylprop-2-enoyl-CoA + Reduced acceptor (R02661, EC 1.3.8.1, 1.3.8.7). Catalysed by butyryl-CoA dehydrogenase: CX676_12090; acyl-CoA dehydrogenase: CX676_03540, CX676_19030.
- 2-Methylprop-2-enoyl-CoA => (S)-3-Hydroxyisobutyryl-CoA. 2-Methylprop-2-enoyl-CoA + H2O <=> (S)-3-Hydroxyisobutyryl-CoA (R04224, EC 4.2.1.17). Catalysed by 3-hydroxyacyl-CoA dehydrogenase / enoyl-CoA hydratase / 3-hydroxybutyryl-CoA epimerase: CX676_09725.
- (S)-3-Hydroxyisobutyrate <=> (S)-Methylmalonate semialdehyde. (S)-3-Hydroxyisobutyrate + NAD+ <=> (S)-Methylmalonate semialdehyde + NADH + H+ (R05066, EC 1.1.1.31). Catalysed by 3-hydroxyisobutyrate dehydrogenase: mmsB (CX676_09425).
- (S)-Methylmalonate semialdehyde => Methylmalonate. (S)-Methylmalonate semialdehyde + NAD+ + H2O <=> Methylmalonate + NADH + H+ (R03869, EC 1.2.1.3). Catalysed by aldehyde dehydrogenase (NAD+): CX676_08440, CX676_11095, CX676_18165.
- Methylmalonate => (R)-Methylmalonyl-CoA. Methylmalonate + CoA + ATP <=> (R)-Methylmalonyl-CoA + AMP + Diphosphate (R03383, EC 6.2.1.-). Catalysed by malonyl-CoA/methylmalonyl-CoA synthetase: CX676_17405, CX676_18185.
- 3-Methylcrotonyl-CoA <=> 3-Hydroxyisovaleryl-CoA. 3-Hydroxyisovaleryl-CoA <=> 3-Methylcrotonyl-CoA + H2O (R04137, EC 4.2.1.17). Catalysed by 3-hydroxyacyl-CoA dehydrogenase / enoyl-CoA hydratase / 3-hydroxybutyryl-CoA epimerase: CX676_09725.
- Acetoacetate <=> Acetoacetyl-CoA. Succinyl-CoA + Acetoacetate <=> Succinate + Acetoacetyl-CoA (R00410, EC 2.8.3.5). Catalysed by 3-oxoacid CoA-transferase subunit A: CX676_11245; 3-oxoacid CoA-transferase subunit B: CX676_11250.
- L-Valine <=> 3-Methyl-2-oxobutanoic acid. L-Valine + 2-Oxoglutarate <=> 3-Methyl-2-oxobutanoic acid + L-Glutamate (R01214, EC 2.6.1.42). Catalysed by branched-chain amino acid aminotransferase: CX676_11270, CX676_12255.
- L-Valine <=> 3-Methyl-2-oxobutanoic acid. L-Valine + H2O + NAD+ <=> 3-Methyl-2-oxobutanoic acid + Ammonia + NADH + H+ (R01434, EC 1.4.1.9). Catalysed by leucine dehydrogenase: CX676_02485.
- 2-Methyl-3-oxopropanoate => Propanoyl-CoA. 2-Methyl-3-oxopropanoate + CoA + NAD+ <=> Propanoyl-CoA + CO2 + NADH + H+ (R00922, EC 1.2.1.27). Catalysed by malonate-semialdehyde dehydrogenase (acetylating) / methylmalonate-semialdehyde dehydrogenase: mmsA (CX676_09410).
- L-Isoleucine <=> (S)-3-Methyl-2-oxopentanoic acid. L-Isoleucine + 2-Oxoglutarate <=> (S)-3-Methyl-2-oxopentanoic acid + L-Glutamate (R02199, EC 2.6.1.42). Catalysed by branched-chain amino acid aminotransferase: CX676_11270, CX676_12255.
- L-3-Aminoisobutanoate <=> (S)-Methylmalonate semialdehyde. L-Alanine + (S)-Methylmalonate semialdehyde <=> Pyruvate + L-3-Aminoisobutanoate (R04187, EC 2.6.1.18). Catalysed by beta-alanine--pyruvate transaminase: CX676_04165.

Compounds on the reference map, across all species
Acetyl-CoA; Thiamin diphosphate; Succinyl-CoA; Propanoyl-CoA; L-Leucine; 3-Methyl-2-oxobutanoic acid; Acetoacetate; L-Valine; 4-Methyl-2-oxopentanoate; Acetoacetyl-CoA; 2-Methyl-3-oxopropanoate; (S)-3-Hydroxy-3-methylglutaryl-CoA; L-Isoleucine; 2-Methylpropanoyl-CoA; (S)-3-Methyl-2-oxopentanoic acid; (S)-Methylmalonyl-CoA; (R)-3-Amino-2-methylpropanoate; (R)-Methylmalonyl-CoA; Methylmalonate; 3-Methylbutanoyl-CoA; 3-Methylcrotonyl-CoA; 3-Methylglutaconyl-CoA; L-3-Aminoisobutanoate; 2-Methylacetoacetyl-CoA; 2-Methylbut-2-enoyl-CoA; 2-Methylprop-2-enoyl-CoA; (2S,3S)-3-Hydroxy-2-methylbutanoyl-CoA; Branched chain fatty acid; 3-Hydroxyisovaleryl-CoA; (S)-3-Hydroxyisobutyryl-CoA; (S)-3-Hydroxyisobutyrate; (S)-Methylmalonate semialdehyde; Enzyme N6-(lipoyl)lysine; Enzyme N6-(dihydrolipoyl)lysine; 3-Methyl-1-hydroxybutyl-ThPP; [Dihydrolipoyllysine-residue (2-methylpropanoyl)transferase] S-(3-methylbutanoyl)dihydrolipoyllysine; 2-Methyl-1-hydroxypropyl-ThPP; [Dihydrolipoyllysine-residue (2-methylpropanoyl)transferase] S-(2-methylpropanoyl)dihydrolipoyllysine; 2-Methyl-1-hydroxybutyl-ThPP; [Dihydrolipoyllysine-residue (2-methylpropanoyl)transferase] S-(2-methylbutanoyl)dihydrolipoyllysine; (S)-2-Methylbutanoyl-CoA; 3-Hydroxyisovalerate

This pathway is Valine, leucine and isoleucine degradation - Paracoccus zhejiangensis.
KEGG pathway pzh00280
Class: Metabolism > Amino acid metabolism

Modules complete in this genome
- Propanoyl-CoA metabolism, propanoyl-CoA => succinyl-CoA (M00741)

Related pathways
- Citrate cycle (TCA cycle); Pyrimidine metabolism; Valine, leucine and isoleucine biosynthesis; Propanoate metabolism; Terpenoid backbone biosynthesis
